Organism: Targowskia paracuniculus. Proteins placed by automatic annotation (unreviewed entries).

Sub-pathway: D-glyceraldehyde 3-phosphate and glycerone phosphate from D-glucose
Step 2 of 4: glucose-6-phosphate isomerase (EC 5.3.1.9). Genes: pgi (B0187_04175, A0A1T0ATY2)
  alpha-D-glucose 6-phosphate = beta-D-fructose 6-phosphate [RHEA:11816]
Step 3 of 4: 6-phosphofructokinase (EC 2.7.1.11). Genes: pfkA (B0187_09645, A0A1T0AR87)
  beta-D-fructose 6-phosphate + ATP = beta-D-fructose 1,6-bisphosphate + ADP + H(+) [RHEA:16109]
Step 4 of 4: fructose-bisphosphate aldolase (EC 4.1.2.13). Genes: B0187_03995 (A0A1T0AU29)
  beta-D-fructose 1,6-bisphosphate = D-glyceraldehyde 3-phosphate + dihydroxyacetone phosphate [RHEA:14729]

Sub-pathway: D-glyceraldehyde 3-phosphate from glycerone phosphate
Step 1 of 1: triose-phosphate isomerase (EC 5.3.1.1). Genes: tpiA (B0187_06555, A0A1T0ARG8)
  D-glyceraldehyde 3-phosphate = dihydroxyacetone phosphate [RHEA:18585]

Sub-pathway: pyruvate from D-glyceraldehyde 3-phosphate
Step 2 of 5: phosphoglycerate kinase (EC 2.7.2.3). Genes: pgk (B0187_03990, A0A1T0AUY0)
  (2R)-3-phosphoglycerate + ATP = (2R)-3-phospho-glyceroyl phosphate + ADP [RHEA:14801]
Step 3 of 5: phosphoglycerate mutase (2,3-diphosphoglycerate-dependent) (EC 5.4.2.11); phosphoglycerate mutase (2,3-diphosphoglycerate-independent) (EC 5.4.2.12). Genes: gpmA (B0187_05520, A0A1T0AS58)
  (2R)-2-phosphoglycerate = (2R)-3-phosphoglycerate [RHEA:15901]
Step 4 of 5: phosphopyruvate hydratase (EC 4.2.1.11). Genes: eno (B0187_04405, A0A1T0AST9)
  (2R)-2-phosphoglycerate = phosphoenolpyruvate + H2O [RHEA:10164]
Step 5 of 5: pyruvate kinase (EC 2.7.1.40). Genes: B0187_04120 (A0A1T0ATW9)
  pyruvate + ATP = phosphoenolpyruvate + ADP + H(+) [RHEA:18157]

Pathway: glycolysis (carbohydrate degradation) in Targowskia paracuniculus.
